Organism: Mus musculus (translated from human by orthology)

Regulation collected from pathway and interaction resources:
Akt1 (RAC-alpha serine/threonine-protein kinase) activates [this gene product] [ACSN, Wang; PMID 10722653, 10949026, 11715018, 11756412, 11923280, 15169778, 15808505, 16697215, 17052453, 17680028, 18372248, 18570873, 18636226, 20138985, 20214616, 20398329, 20832730, 9812896]
Raf1 (RAF proto-oncogene serine/threonine-protein kinase) activates [this gene product] [HINT, HPRD, IntAct, LMPID, PhosphoPoint, Wang; PMID 25852190, 26496610, 32707033, 33961781, 35271311, 36931259, 37045861, 8702721, 11697890, 17979178, 20679480, 8601312]
Ywhae (14-3-3 protein epsilon) activates [this gene product] [HINT, HPRD, IntAct, Lit-BM-17, SPIKE, Wang; PMID 26496610, 33961781, 35271311, 36931259, 12507503, 7615088, 20936779, 17979178]
Abl1 (Tyrosine-protein kinase ABL1) acts on [this gene product] [HINT, HPRD, PhosphoPoint, SPIKE; PMID 15696159, 25852190, 33961781, 35271311, 17145710]
Cdk16 (Cyclin-dependent kinase 16) acts on [this gene product] [HINT, HPRD, PhosphoPoint; PMID 32707033, 35271311, 36931259, 9197417, 9799109]
Map3k3 (Mitogen-activated protein kinase kinase kinase 3) acts on [this gene product] [CancerCellMap, HINT, HPRD, IntAct, NetPath, PhosphoPoint, SPIKE, Wang; PMID 14743216, 32707033, 33961781, 36931259, 17145710]
Ywhag (14-3-3 protein gamma) activates [this gene product] [HINT, HPRD, Wang; PMID 15324660, 26496610, 33961781, 35271311, 36931259]
Map3k5 (Mitogen-activated protein kinase kinase kinase 5) acts on [this gene product] [HINT, HPRD, IntAct, Lit-BM-17, PhosphoPoint, SPIKE; PMID 15023544, 17700517, 33961781, 17145710]
Mark4 (MAP/microtubule affinity-regulating kinase 4) acts on [this gene product] [HINT, HPRD, IntAct, PhosphoPoint, SPIKE; PMID 14676191, 16959763, 36931259, 17145710]
Nek1 (Serine/threonine-protein kinase Nek1) acts on [this gene product] [HINT, HPRD, InnateDB, IntAct, PhosphoPoint, SPIKE; PMID 14690447, 33961781, 35271311, 17145710]
Ywhab (14-3-3 protein beta/alpha) activates [this gene product] [HINT, Wang; PMID 24255178, 26496610, 33961781, 35271311]
Ywhaq (14-3-3 protein theta) activates [this gene product] [HINT, InnateDB, Wang; PMID 26496610, 33961781, 35271311, 21827211]
Ywhaz (14-3-3 protein zeta/delta) activates [this gene product] [HINT, Wang; PMID 26496610, 33961781, 35271311, 36931259]
Bcr (Breakpoint cluster region protein) acts on [this gene product] [HINT, HPRD, PhosphoPoint; PMID 33961781, 36931259, 16045749]
Prkci (Protein kinase C iota type) acts on [this gene product] [HINT, HPRD, IntAct, PhosphoPoint, SPIKE; PMID 14676191, 36931259, 17145710]
Chek1 (Serine/threonine-protein kinase Chk1) activates [this gene product] [HINT, Wang; PMID 33961781, 36931259]
Csnk1e activates [this gene product] [HINT, IntAct, SPIKE, Wang; PMID 19860830, 36931259]
Prkcd (Protein kinase C delta type) acts on [this gene product] [Kinexus, iPTMnet; PMID 12893264, 9705322]
Rims1 activates [this gene product] [CA1, Cui2007, HINT, HPRD, Lit-BM-17, Wang; PMID 12871946, 37207277]
Csnk1a1 activates [this gene product] [SPIKE, Wang; PMID 19860830]
Mapk8 activates [this gene product] [ACSN, Wang; PMID 15071501]
Pdpk1 (3-phosphoinositide-dependent protein kinase 1) activates [this gene product] [HPRD, PhosphoPoint, SPIKE, Wang; PMID 12177059]
Prkaca (cAMP-dependent protein kinase catalytic subunit alpha) activates [this gene product] [Kinexus, PhosphoNetworks, Wang; PMID 12893264]
Prkca activates [this gene product] [NetworKIN, Wang; PMID 17570479]
Prkd1 (Serine/threonine-protein kinase D1) activates [this gene product] [CA1, Cui2007, Wang; PMID 11784866]
Sdk1 (Protein sidekick-1) acts on [this gene product] [PhosphoSite, phosphoELM; PMID 9705322]
Src (Proto-oncogene tyrosine-protein kinase Src) acts on [this gene product] [HPRD, PhosphoPoint; PMID 8702721]
Signalling regulators without a cited paper, each activates [this gene product]: Bmx, Clk2, Csnk1d, Csnk1g1, Csnk1g2, Csnk1g3, Dyrk2, Fgr, Hras, Kras, Nek2, Nras, Pkn1, Ppp2ca, Ppp2r1a, Ppp2r2a, Ptk2b, Rps6ka2, Sfn [Wang]; Prkcz, Riok1, Tbk1, Yes1 [PhosphoNetworks, Wang]
Signalling regulators without a cited paper, each inhibits [this gene product]: Mapk1, Mapk3, Pin1, Pin1rt1, Ppp2r2b [Wang]
Signalling regulators without a cited paper, each acts on [this gene product]: Pdk1 [PhosphoPoint]
Ar (Androgen receptor) regulates transcription of [this gene product] [HTRIdb; PMID 20610535]
Transcription factors without a cited paper, each regulates transcription of [this gene product]: E2f4 [PAZAR, RegNetwork, TRED, DoRothEA confidence A]
Phosphorylation at Ser58 by Prkaca [KEA; PMID 12893264]; Prkcd [KEA; PMID 12893264]
Phosphorylation at Ser59 by Sdk1 [KEA; PMID 9705322]; Prkaca [PhosphoNetworks, PhosphoSite]; Prkcd [PhosphoSite]
Binding partners, no direction known: Akt1s1 [HINT, IntAct; PMID 12524439, 33961781, 35271311, 36931259]; Atxn1 [HINT, IntAct; PMID 33961781, 32814053]; Camkk1 [DOMINO, HINT, IntAct, SPIKE; PMID 18242179, 32707033, 36931259]; Cbl [HINT, IntAct; PMID 33961781, 36931259, 11697890]; Cdc25b [HINT, HPRD, IntAct, Lit-BM-17, MPPI, SPIKE, Wang; PMID 10713667, 16672277, 26496610, 33961781, 36931259]; Cdc25c [HINT, HPRD, Wang; PMID 27880917, 28330616, 33961781, 35271311, 36931259, 10330186, 9278512]; Cdk14 [HINT, IntAct, Lit-BM-17, SPIKE; PMID 16775625, 33961781, 36931259, 17145710]; Cnksr1 [CA1, Cui2007, Wang; PMID 10643560, 9115393]; Epb41l3 [HINT, HPRD, Lit-BM-17, SPIKE; PMID 11996670, 15116094, 24366813, 36931259, 16713569]; Exo1 [HINT, Lit-BM-17; PMID 22222486, 33961781, 35271311]; Fgd6 [HINT, IntAct; PMID 33961781, 36931259]; Grem1 [HPRD, Lit-BM-17, SPIKE; PMID 16545136, 17145710]; Hdac4 [HINT, IntAct; PMID 18045992, 23752268, 26496610, 33961781, 36931259]; Hnrnpd [DOMINO, SPIKE; PMID 16902409, 17145710]; Inpp5e [HINT, IntAct; PMID 33961781, 35271311, 36931259]; Kif5b [HINT, Lit-BM-17; PMID 11969417, 33961781, 35271311, 36931259, 17979178]; Klc3 [HINT, HPRD, Lit-BM-17; PMID 11969417, 33961781, 17979178]; Krt18 [HINT, HPRD; PMID 36931259, 9524113]; Lrrk2 [HINT, IntAct; PMID 20642453, 23075850, 29541021]; Mark2 [HINT, IntAct; PMID 14676191, 16959763, 19553522, 19615732, 32707033, 33961781, 35271311, 36931259]; Mark3 [HINT, IntAct; PMID 14676191, 16959763, 32707033, 33961781, 35271311, 36931259]; Mdm4 [HPRD, LMPID, SPIKE; PMID 16511560, 16227609, 16943424]; Nedd4l [HINT, IntAct; PMID 15677482, 33961781, 34294877, 36931259]; Nr3c1 [HPRD, Lit-BM-17; PMID 11266503, 12730237, 9079630]; Optn [HINT, InnateDB; PMID 21903422, 36931259]; Pard3 [HINT, HPRD, IntAct, SPIKE; PMID 14676191, 33961781, 35271311, 36931259, 17145710]; Pard6a [HPRD, SPIKE; PMID 14676191, 17145710]; Pard6b [HINT, HPRD, IntAct, SPIKE; PMID 14676191, 26496610, 17145710]; Prkd2 [HINT, IntAct, SPIKE; PMID 17962809, 33961781]; Pth1r [HPRD, SPIKE; PMID 12595070]
Binding partners, no direction known: Rela [InnateDB, LMPID; PMID 16931600]; Sik3 [HINT, Wang; PMID 33961781, 36931259]; Snca [HPRD, IntAct, Lit-BM-17; PMID 16096643, 24895406, 32814053]; Ssx2ip [HINT, IntAct; PMID 33961781, 36931259]; Tnfaip3 [HINT, HPRD, Lit-BM-17; PMID 36931259, 8702721, 9299557, 19615732]; Tsc1 [HINT, HPRD; PMID 33961781, 35271311, 12176984]; Tsc2 [HINT, HPRD, IntAct, SPIKE; PMID 12438239, 33961781, 35271311]; [this gene product] [DIP, HINT, IntAct; PMID 17085597, 34294877]; Zfp36 [HPRD, Lit-BM-17; PMID 11886850]

Target: Ywhah
Identifier: P68510
Protein name: 14-3-3 protein eta